Integrin signaling - Natator depressus (flatback sea turtle)
KEGG pathway nds04518
Organism: Natator depressus (flatback sea turtle) (Eukaryotes > Animals > Reptiles > Testudines)
Genes are placed on KEGG's reference pathway by orthology. The organism may not use every step.
Only part of this genome's gene assignments is listed here.

## Interactions and regulation (reference wiring, genes placed by orthology)
* Key: -> activation, -| inhibition, => induced expression, =| repressed expression, --- binding, -+- dissociation, ..> indirect effect, -/- lost interaction, ... state change.
* LAMC3 group (LAMC3, LAMB4, LAMA1, LAMA2, LAMA3, LAMA5, LAMA4, LAMB1, LAMB2, LAMB3, LAMC1, LAMC2, 141990321 [LAMB2]) -> the complex of ITGB1 + ITGA3
* FN1 -> the complex of ITGB1 + ITGA5
* FN1 -> the complex of ITGAV + ITGB1
* COL1A1 group (COL1A1, COL1A2, COL2A1, COL4A5, COL4A6, COL4A2, COL4A1, COL4A3, COL4A4, COL6A6, COL6A3, COL6A2, COL6A1, COL9A2, COL9A1, COL9A3, 141982963 [COL6A]) -> the complex of ITGB1 + ITGA1
* LAMC3 group -> the complex of ITGB1 + ITGA1
* COL1A1 group -> the complex of ITGA2 + ITGB1
* LAMC3 group -> the complex of ITGA2 + ITGB1
* CHAD -> the complex of ITGA2 + ITGB1
* RELN -> the complex of ITGB1 + ITGA3
* THBS1 -> the complex of ITGB1 + ITGA3
* LAMC3 group -> the complex of ITGB1 + ITGA6
* SPP1 -> the complex of ITGA9 + ITGB1
* TNR group (TNR, TNN, TNXB, TNC) -> the complex of ITGA9 + ITGB1
* MADCAM1 -> the complex of ITGB1 + ITGA4
* 141996709 [CDH1] -> ITGB7
* 141975034 [C3] -> ITGB2
* FGA/FGB/FGG -> ITGB2
* FN1 -> the complex of ITGA8 + ITGB1
* VTN -> the complex of ITGA8 + ITGB1
* TNR group -> the complex of ITGA8 + ITGB1
* FBN1 -> the complex of ITGB1 + ITGA5
* SPP1 -> the complex of ITGB1 + ITGA5
* THBS1 -> the complex of ITGB1 + ITGA5
* SPP1 -> the complex of ITGAV + ITGB1
* VTN -> the complex of ITGAV + ITGB1
* VTN -> the complex of ITGAV + ITGB3
* FN1 -> the complex of ITGAV + ITGB3
* VWF -> the complex of ITGAV + ITGB3
* SPP1 -> the complex of ITGAV + ITGB3
* COL1A1 group -> the complex of ITGA10 + ITGB1
* COL1A1 group -> the complex of ITGA11 + ITGB1
* LAMC3 group -> the complex of ITGB1 + ITGA7
* LAMC3 group -> the complex of ITGA6 + ITGB4
* FN1 -> the complex of ITGA4 + ITGB7
* FN1 -> the complex of ITGB1 + ITGA4
* SPP1 -> the complex of ITGB1 + ITGA4
* THBS1 -> the complex of ITGB1 + ITGA4
* MADCAM1 -> the complex of ITGA4 + ITGB7
* 141975034 [C3] -> the complex of 141988350 [ITGAX] + ITGB2
* FGA/FGB/FGG -> the complex of 141988350 [ITGAX] + ITGB2
* FGA/FGB/FGG -> the complex of 141988529 [ITGAD] + ITGB2
* the complex of NPNT + FREM1/FREM2 + FRAS1 -> the complex of ITGA8 + ITGB1
* FN1 -> the complex of ITGA2B + ITGB3
* VWF -> the complex of ITGA2B + ITGB3
* THBS1 -> the complex of ITGA2B + ITGB3
* FGA/FGB/FGG -> the complex of ITGA2B + ITGB3
* THBS1 -> the complex of ITGAV + ITGB3
* VTN -> the complex of ITGAV + ITGB5
* IBSP -> the complex of ITGAV + ITGB5
* SPP1 -> the complex of ITGAV + ITGB5
* DMP1 -> the complex of ITGAV + ITGB3
* FGA/FGB/FGG -> the complex of ITGAV + ITGB3
* TGFB1 -> the complex of ITGAV + ITGB5
* SPP1 -> the complex of ITGA4 + ITGB7
* FN1 -> the complex of 141988529 [ITGAD] + ITGB2
* VTN -> the complex of ITGA2B + ITGB3
* FN1 -> the complex of ITGB6 + ITGAV
* TNR group -> the complex of ITGB6 + ITGAV
* FN1 -> the complex of ITGB8 + ITGAV
* TGFB1 -> the complex of ITGB6 + ITGAV
* TGFB1 -> the complex of ITGB8 + ITGAV
* CHAD group (LAMC3, CHAD, COL1A1, COL1A2, COL2A1, COL4A5, COL4A6, COL4A2, COL4A1, COL4A3, COL4A4, COL6A6, COL6A3, COL6A2, COL6A1, COL9A2, COL9A1, COL9A3, FREM1, FREM2, DMP1, FBN1, FGA, FGB, FGG, LAMB4, FN1, NPNT, LAMA1, LAMA2, TNR, TNN, TNXB, TNC, IBSP, LAMA3, LAMA5, LAMA4, LAMB1, LAMB2, LAMB3, LAMC1, LAMC2, RELN, SPP1, TGFB1, THBS1, VTN, VWF, FRAS1, MADCAM1, 141982963 [COL6A], 141990321 [LAMB2], 141975034 [C3], 141996709 [CDH1]) -> the complex of ITGB1 group (ITGB1, ITGB2, ITGB3, ITGB4, ITGB5, ITGB6, ITGB7, ITGB8) + ITGA11 group (ITGA11, ITGA6, ITGA1, ITGA2, ITGA2B, ITGA3, ITGA4, ITGA5, ITGA7, ITGA9, ITGAL, ITGAV, ITGA10, ITGA8, 141988529 [ITGAD], 141988350 [ITGAX])
* the complex of ITGB1 group + ITGA11 group -> FLNA; TLN1/TLN2; VCL; 141999221 [PXN]; ACTN4/ACTN1; FERMT3; the complex of PARVB/PARVG/PARVA + LIMS1/LIMS2 + ILK; PTK2; SRC
* the complex of PARVB/PARVG/PARVA + LIMS1/LIMS2 + ILK -> ARHGEF6
* ARHGEF6 -> RAC1/RAC2/RAC3; CDC42
* SRC -> PIK3R2 group (PIK3R2, PIK3R1, PIK3R3, PIK3CD, PIK3CA, PIK3CB, 141978838 [PIK3CA_B_D])
* PIK3R2 group -> AKT2/AKT3/AKT1 (indirect effect)
* AKT2/AKT3/AKT1 -> MTOR (phosphorylation)
* PTK2 -> PIK3R2 group
* ILK -| GSK3B (phosphorylation)
* ILK -> AKT2/AKT3/AKT1 (phosphorylation)
* GSK3B -| CTNNB1 (phosphorylation)
* CTNNB1 -> CCND1/CCND2/CCND3 (indirect effect)
* EGF group (EGF, VEGFD, VEGFC, HGF, IGF1, PDGFA, PDGFB, PGF, PDGFC, PDGFD, VEGFA, VEGFB) -> EGFR group (EGFR, ERBB2, FLT1, FLT4, IGF1R, KDR, MET, PDGFRA, PDGFRB, 141993114 [FLT1])

## Genes
* PIK3CD (141974319): phosphatidylinositol-4,5-bisphosphate 3-kinase catalytic subunit alpha/beta/delta [K00922; EC 2.7.1.153]
* 141978838: phosphatidylinositol-4,5-bisphosphate 3-kinase catalytic subunit alpha/beta/delta [K00922; EC 2.7.1.153]
* PIK3CA (141993830): phosphatidylinositol-4,5-bisphosphate 3-kinase catalytic subunit alpha/beta/delta [K00922; EC 2.7.1.153]
* PIK3CB (141994023): phosphatidylinositol-4,5-bisphosphate 3-kinase catalytic subunit alpha/beta/delta [K00922; EC 2.7.1.153]
* CTNNB1 (141982928): catenin beta 1 [K02105]
* PIK3R2 (141977940): phosphoinositide-3-kinase regulatory subunit alpha/beta/delta [K02649]
* PIK3R1 (141987374): phosphoinositide-3-kinase regulatory subunit alpha/beta/delta [K02649]
* PIK3R3 (141992573): phosphoinositide-3-kinase regulatory subunit alpha/beta/delta [K02649]
* GSK3B (142000354): glycogen synthase kinase 3 beta [K03083; EC 2.7.11.26]
* VWF (141975467): von Willebrand factor [K03900]
* FGA (141985850): fibrinogen alpha chain [K03903]
* FGB (141985849): fibrinogen beta chain [K03904]
* FGG (141985851): fibrinogen gamma chain [K03905]
* 141975034: complement C3-like [K03990]
* EGF (141986342): epidermal growth factor [K04357]
* PDGFA (141994833): platelet-derived growth factor subunit A [K04359]
* EGFR (141982850): epidermal growth factor receptor [K04361; EC 2.7.10.1]
* PDGFRA (141986656): platelet-derived growth factor receptor alpha [K04363; EC 2.7.10.1]
* RAC1 (141994853): Ras-related C3 botulinum toxin substrate 1 [K04392]
* CDC42 (141974333): cell division control protein 42 [K04393]
* FLNA (141976547): filamin-A [K04437]
* AKT2 (141976647): RAC serine/threonine-protein kinase [K04456; EC 2.7.11.1]
* AKT3 (141985125): RAC serine/threonine-protein kinase [K04456; EC 2.7.11.1]
* AKT1 (141989535): RAC serine/threonine-protein kinase [K04456; EC 2.7.11.1]
* CCND1 (141989012): G1/S-specific cyclin-D1 [K04503]
* ERBB2 (141978695): receptor tyrosine-protein kinase erbB-2 [K05083; EC 2.7.10.1]
* IGF1R (141995370): insulin-like growth factor 1 receptor [K05087; EC 2.7.10.1]
* PDGFRB (141991899): platelet-derived growth factor receptor beta [K05089; EC 2.7.10.1]
* FLT1 (141990999): FMS-like tyrosine kinase 1 [K05096; EC 2.7.10.1]
* 141993114: FMS-like tyrosine kinase 1 [K05096; EC 2.7.10.1]
* FLT4 (141991906): FMS-like tyrosine kinase 4 [K05097; EC 2.7.10.1]
* KDR (141986654): kinase insert domain protein receptor [K05098; EC 2.7.10.1]
* MET (141980740): proto-oncogene tyrosine-protein kinase Met [K05099; EC 2.7.10.1]
* VEGFA (141985181): vascular endothelial growth factor A [K05448]
* VEGFB (141990558): vascular endothelial growth factor A [K05448]
* VEGFD (141983168): vascular endothelial growth factor C/D [K05449]
* VEGFC (141985887): vascular endothelial growth factor C/D [K05449]
* PDGFC (141986508): platelet derived growth factor C/D [K05450]
* PDGFD (141990235): platelet derived growth factor C/D [K05450]
* IGF1 (141978470): insulin-like growth factor 1 [K05459]
* HGF (141987375): hepatocyte growth factor [K05460]
* LAMC1 (141992247): laminin, gamma 1 [K05635]
* LAMB1 (141980815): laminin, beta 1 [K05636]
* LAMA1 (141982479): laminin, alpha 1/2 [K05637]
* LAMA2 (141984896): laminin, alpha 1/2 [K05637]
* 141996709: cadherin 1, type 1, E-cadherin [K05689]
* ACTN4 (141976542): actinin alpha 1/4 [K05699]
* ACTN1 (141989154): actinin alpha 1/4 [K05699]
* VCL (141990872): vinculin [K05700]
* SRC (141997778): tyrosine-protein kinase Src [K05704; EC 2.7.10.2]
* FN1 (141996186): fibronectin 1 [K05717]
* ITGAL (141988597): integrin alpha L [K05718]
* ITGB1 (141983257): integrin beta 1 [K05719]
* PTK2 (141982071): focal adhesion kinase 1 [K05725; EC 2.7.10.2]
* ARHGEF6 (141993251): Rho guanine nucleotide exchange factor 6 [K05729]
* 141999221: paxillin [K05760]
* COL1A1 (141978499): collagen type I alpha [K06236]
* COL1A2 (141983141): collagen type I alpha [K06236]
* COL4A5 (141993148): collagen type IV alpha [K06237]
* COL4A6 (141993149): collagen type IV alpha [K06237]
* COL4A2 (141993845): collagen type IV alpha [K06237]
* COL4A1 (141993860): collagen type IV alpha [K06237]
* COL4A3 (141993991): collagen type IV alpha [K06237]
* COL4A4 (141993992): collagen type IV alpha [K06237]
* 141982963: collagen type VI alpha [K06238]
* COL6A6 (141982964): collagen type VI alpha [K06238]
* COL6A3 (141996194): collagen type VI alpha [K06238]
* COL6A2 (141996246): collagen type VI alpha [K06238]
* COL6A1 (141996258): collagen type VI alpha [K06238]
* LAMA3 (141982430): laminin, alpha 3/5 [K06240]
* LAMA5 (141997336): laminin, alpha 3/5 [K06240]
* LAMA4 (141984835): laminin, alpha 4 [K06241]
* 141990321: laminin, beta 2 [K06243]
* LAMB2 (141990322): laminin, beta 2 [K06243]
* LAMB3 (141975575): laminin, beta 3 [K06244]
* LAMB4 (141980813): laminin, beta 4 [K06245]
* LAMC2 (141992848): laminin, gamma 2 [K06246]
* LAMC3 (141999816): laminin, gamma 3 [K06247]
* CHAD (141998176): chondroadherin [K06248]
* RELN (141980842): reelin [K06249; EC 3.4.21.-]
* SPP1 (141985776): secreted phosphoprotein 1 [K06250]
* VTN (142000195): vitronectin [K06251]
* TNR (141992202): tenascin [K06252]
* TNN (141992840): tenascin [K06252]
* TNXB (141998111): tenascin [K06252]
* TNC (141999900): tenascin [K06252]
* IBSP (141986253): integrin binding sialoprotein [K06253]
* TLN1 (141987132): talin [K06271]
* TLN2 (141995187): talin [K06271]
* ILK (141987987): integrin-linked kinase [K06272; EC 2.7.11.1]
* PARVB (141975954): parvin [K06275]
* PARVG (141985220): parvin [K06275]
* PARVA (141988933): parvin [K06275]
* 141988350: integrin alpha-X-like [K06462]
* ITGB2 (141995662): integrin beta 2 [K06464]
* ITGA2B (141978565): integrin alpha 2B [K06476]
* ITGA1 (141987311): integrin alpha 1 [K06480]
* ITGA2 (141987314): integrin alpha 2 [K06481]
* ITGA3 (141978703): integrin alpha 3 [K06482]
* ITGA4 (141996037): integrin alpha 4 [K06483]
* ITGA5 (141974937): integrin alpha 5 [K06484]
* ITGA6 (141995980): integrin alpha 6 [K06485]
* ITGAV (141996052): integrin alpha V [K06487]
* ITGB3 (141978402): integrin beta 3 [K06493]
* ITGB4 (141997983): integrin beta 4 [K06525]
* ITGA7 (141975213): integrin alpha 7 [K06583]
* ITGA8 (141983181): integrin alpha 8 [K06584]
* ITGA9 (141982896): integrin alpha 9 [K06585]
* ITGA10 (141977445): integrin alpha 10 [K06586]
* ITGA11 (141995418): integrin alpha 11 [K06587]
* ITGB5 (141995779): integrin beta 5 [K06588]
* ITGB6 (141995579): integrin beta 6 [K06589]
* ITGB7 (141975146): integrin beta 7 [K06590]
* ITGB8 (141983090): integrin beta 8 [K06591]
* 141988529: integrin alpha-X-like [K06594]
* MADCAM1 (141977750): mucosal vascular addressin cell adhesion molecule 1 [K06779]
* NPNT (141986324): nephronectin [K06824]
* FBN1 (141995281): fibrillin 1 [K06825]
* MTOR (141974392): serine/threonine-protein kinase mTOR [K07203; EC 2.7.11.1]
* RAC2 (141985833): Ras-related C3 botulinum toxin substrate 2 [K07860]
* RAC3 (141998869): Ras-related C3 botulinum toxin substrate 3 [K07861]
* COL9A2 (141974621): collagen type IX alpha [K08131]
* COL9A1 (141984678): collagen type IX alpha [K08131]
* COL9A3 (141997292): collagen type IX alpha [K08131]
* CCND2 (141975400): G1/S-specific cyclin-D2 [K10151]
* CCND3 (141975497): G1/S-specific cyclin-D3 [K10152]
* TGFB1 (141976226): transforming growth factor beta-1 [K13375]
* THBS1 (141989278): thrombospondin 1 [K16857]
* PGF (141989374): placenta growth factor [K16859]
* FERMT3 (141990562): kindlin 3 [K17084]
* PDGFB (141980084): platelet-derived growth factor subunit B [K17386]
* COL2A1 (141975221): collagen type II alpha [K19719]
* DMP1 (141986251): dentin matrix acidic phosphoprotein 1 [K23328]
* LIMS1 (141982643): LIM and senescent cell antigen-like-containing domain protein 1/2 [K23354]
* LIMS2 (141994052): LIM and senescent cell antigen-like-containing domain protein 1/2 [K23354]
* FRAS1 (141986200): extracelluar matrix protein FRAS1 [K23379]
* FREM1 (141987729): FRAS1-related extracelluar matrix protein 1/2 [K23380]
* FREM2 (141991651): FRAS1-related extracelluar matrix protein 1/2 [K23380]
